EMBL GEMs Calditerrivibrio nitroreducens DSM 19672: Pyrimidine metabolism
Organism: Calditerrivibrio nitroreducens DSM 19672
3 reactions and 2 genes.
The model file names no subsystems; reactions are grouped by the subsystem or pathway that their identifiers have in BiGG, VMH, KEGG or MetaCyc, so a group may be only a fragment of its pathway.

reaction | equation | compartment | EC | gene rule | PMID
DCMPDA: DCMP deaminase | DCMP + H+ + H2O <=> DUMP + Ammonium | cytosol | 3.5.4.12 | WP_013450716.1 | -
ITCY: ITP:cytidine 5'-phosphotransferase | Cytidine + ITP => CMP + H+ + IDP | cytosol | 2.7.1.48 | - | -
PYK5: Pyruvate kinase(5) | H+ + IDP + Phosphoenolpyruvate => ITP + Pyruvate | cytosol | 2.7.1.40 | WP_013451960.1 | -